L-phenylalanine degradation in Lujinxingia litoralis

Class: Amino-acid degradation. Proteins placed by automatic annotation (unreviewed entries).

Sub-pathway: acetoacetate and fumarate from L-phenylalanine
Step 4 of 6: homogentisate 1,2-dioxygenase (EC 1.13.11.5). Genes: hmgA (DL240_13705, A0A328C309)
  homogentisate + O2 = 4-maleylacetoacetate + H(+) [RHEA:15449]
